One subsystem of EMBL GEMs Mycetocola reblochoni REB411, a genome-scale metabolic model of Mycetocola reblochoni REB411: 98 reactions and 38 genes.
The model file names no subsystems; reactions are grouped by the subsystem or pathway that their identifiers have in BiGG, VMH, KEGG or MetaCyc, so a group may be only a fragment of its pathway.

1. 3-oxoacyl-[acyl-carrier-protein] reductase (n-C4:0), EC 1.1.1.100
   Acetoacetyl-ACP + H+ + NADPH ⇌ (3R)-3-Hydroxyacyl-[acyl-carrier protein] + NADP+  (cytosol)
   Genes: WP_087135769.1 or WP_087136080.1 or WP_087137155.1 or WP_087138627.1 or WP_087138628.1

2. 3-hydroxyacyl-[acyl-carrier-protein] dehydratase (n-C4:0), EC 4.2.1.58
   (3R)-3-Hydroxyacyl-[acyl-carrier protein] → But-2-enoyl-[acyl-carrier protein] + H2O  (cytosol)

3. Enoyl-[acyl-carrier-protein] reductase (NADH) (n-C4:0), EC 2.3.1.-
   But-2-enoyl-[acyl-carrier protein] + H+ + NADH → Butyryl-ACP (n-C4:0ACP) + NAD+  (cytosol)

4. 3-oxoacyl-[acyl-carrier-protein] synthase (n-C6:0), EC 2.3.1.86
   Butyryl-ACP (n-C4:0ACP) + H+ + Malonyl-[acyl-carrier protein] → 3-Oxohexanoyl-[acyl-carrier protein] + Acyl carrier protein + CO2  (cytosol)
   Genes: WP_087136398.1 or WP_087138216.1

5. 3-oxoacyl-[acyl-carrier-protein] reductase (n-C6:0), EC 2.3.1.86
   3-Oxohexanoyl-[acyl-carrier protein] + H+ + NADPH ⇌ (R)-3-Hydroxyhexanoyl-[acyl-carrier protein] + NADP+  (cytosol)
   Genes: WP_087135769.1 or WP_087136080.1 or WP_087137155.1 or WP_087138627.1 or WP_087138628.1

6. 3-hydroxyacyl-[acyl-carrier-protein] dehydratase (n-C6:0), EC 4.2.1.59
   (R)-3-Hydroxyhexanoyl-[acyl-carrier protein] → H2O + Trans-Hex-2-enoyl-[acyl-carrier protein]  (cytosol)

7. Enoyl-[acyl-carrier-protein] reductase (NADH) (n-C6:0), EC 2.3.1.-
   H+ + NADH + Trans-Hex-2-enoyl-[acyl-carrier protein] → Hexanoyl-ACP (n-C6:0ACP) + NAD+  (cytosol)

8. 3-oxoacyl-[acyl-carrier-protein] synthase (n-C8:0), EC 2.3.1.86
   H+ + Hexanoyl-ACP (n-C6:0ACP) + Malonyl-[acyl-carrier protein] → 3-Oxooctanoyl-[acyl-carrier protein] + Acyl carrier protein + CO2  (cytosol)
   Genes: WP_087136398.1 or WP_087138216.1

9. 3-oxoacyl-[acyl-carrier-protein] reductase (n-C8:0), EC 2.3.1.86
   3-Oxooctanoyl-[acyl-carrier protein] + H+ + NADPH ⇌ (R)-3-Hydroxyoctanoyl-[acyl-carrier protein] + NADP+  (cytosol)
   Genes: WP_087135769.1 or WP_087136080.1 or WP_087137155.1 or WP_087138627.1 or WP_087138628.1

10. Acyl-[acyl-carrier-protein] synthetase (n-C14:0), EC 6.2.1.20
   Acyl carrier protein + ATP + Tetradecanoate (n-C14:0) → AMP + Myristoyl-ACP (n-C14:0ACP) + Diphosphate  (cytosol)

11. 3-oxoacyl-[acyl-carrier-protein] synthase (n-C16:0), EC 2.3.1.86
   H+ + Malonyl-[acyl-carrier protein] + Myristoyl-ACP (n-C14:0ACP) → 3-Oxohexadecanoyl-[acyl-carrier protein] + Acyl carrier protein + CO2  (cytosol)
   Genes: WP_087136398.1 or WP_087138216.1

12. 3-oxoacyl-[acyl-carrier-protein] reductase (n-C16:0), EC 2.3.1.86
   3-Oxohexadecanoyl-[acyl-carrier protein] + H+ + NADPH ⇌ R-3-hydroxypalmitoyl-[acyl-carrier protein] + NADP+  (cytosol)
   Genes: WP_087135769.1 or WP_087136080.1 or WP_087137155.1 or WP_087138627.1 or WP_087138628.1

13. 3-hydroxyacyl-[acyl-carrier-protein] dehydratase (n-C16:0), EC 4.2.1.59
   R-3-hydroxypalmitoyl-[acyl-carrier protein] → H2O + Trans-Hexadec-2-enoyl-[acyl-carrier protein]  (cytosol)

14. Enoyl-[acyl-carrier-protein] reductase (NADH) (n-C16:0), EC 1.3.1.9
   H+ + NADH + Trans-Hexadec-2-enoyl-[acyl-carrier protein] → NAD+ + Palmitoyl-ACP (n-C16:0ACP)  (cytosol)

15. 3-oxoacyl-[acyl-carrier-protein] synthase (n-C18:0), EC 2.3.1.41
   H+ + Malonyl-[acyl-carrier protein] + Palmitoyl-ACP (n-C16:0ACP) → 3-Oxooctadecanoyl-[acyl-carrier protein] + Acyl carrier protein + CO2  (cytosol)
   Genes: WP_087136398.1 or WP_087138216.1

16. 3-oxoacyl-[acyl-carrier-protein] reductase (n-C18:0), EC 1.1.1.100
   3-Oxooctadecanoyl-[acyl-carrier protein] + H+ + NADPH ⇌ (R)-3-Hydroxyoctadecanoyl-[acyl-carrier protein] + NADP+  (cytosol)
   Genes: WP_087135769.1 or WP_087136080.1 or WP_087137155.1 or WP_087138627.1 or WP_087138628.1

17. 3-hydroxyacyl-[acyl-carrier-protein] dehydratase (n-C18:0), EC 4.2.1.61
   (R)-3-Hydroxyoctadecanoyl-[acyl-carrier protein] → H2O + Trans-octadec-2-enoyl-[acyl-carrier protein]  (cytosol)

18. Enoyl-[acyl-carrier-protein] reductase (NADH) (n-C18:0), EC 1.3.1.9
   H+ + NADH + Trans-octadec-2-enoyl-[acyl-carrier protein] → NAD+ + Octadecanoyl-ACP (n-C18:0ACP)  (cytosol)

19. Acyl-[acyl-carrier-protein] synthetase  (n-C14:1), EC 6.2.1.20
   Acyl carrier protein + ATP + Tetradecenoate (n-C14:1) → AMP + Diphosphate + Cis-tetradec-7-enoyl-[acyl-carrier protein] (n-C14:1)  (cytosol)

20. 3-oxoacyl-[acyl-carrier-protein] synthase (n-C16:1), EC 2.3.1.41
   H+ + Malonyl-[acyl-carrier protein] + Cis-tetradec-7-enoyl-[acyl-carrier protein] (n-C14:1) → 3-oxo-cis-palm-9-eoyl-[acyl-carrier protein] + Acyl carrier protein + CO2  (cytosol)
   Genes: WP_087136398.1 or WP_087138216.1

21. 3-oxoacyl-[acyl-carrier-protein] reductase (n-C16:1), EC 1.1.1.100
   3-oxo-cis-palm-9-eoyl-[acyl-carrier protein] + H+ + NADPH → (R)-3-hydroxy-cis-palm-9-eoyl-[acyl-carrier protein] + NADP+  (cytosol)
   Genes: WP_087135769.1 or WP_087136080.1 or WP_087137155.1 or WP_087138627.1 or WP_087138628.1

22. 3-hydroxyacyl-[acyl-carrier-protein] dehydratase (n-C16:1), EC 4.2.1.61
   (R)-3-hydroxy-cis-palm-9-eoyl-[acyl-carrier protein] → H2O + Trans-3-cis-9-palmitoleoyl-[acyl-carrier protein]  (cytosol)

23. Enoyl-[acyl-carrier-protein] reductase (NADPH) (n-C16:1), EC 1.3.1.10
   H+ + NADPH + Trans-3-cis-9-palmitoleoyl-[acyl-carrier protein] → Cis-hexadec-9-enoyl-[acyl-carrier protein] (n-C16:1) + NADP+  (cytosol)

24. 3-oxoacyl-[acyl-carrier-protein] synthase (n-C18:1), EC 2.3.1.179
   H+ + Cis-hexadec-9-enoyl-[acyl-carrier protein] (n-C16:1) + Malonyl-[acyl-carrier protein] → 3-oxo-cis-vacc-11-enoyl-[acyl-carrier protein] + Acyl carrier protein + CO2  (cytosol)
   Genes: WP_087136398.1 or WP_087138216.1

25. 3-oxoacyl-[acyl-carrier-protein] reductase (n-C18:1), EC 1.1.1.100
   3-oxo-cis-vacc-11-enoyl-[acyl-carrier protein] + H+ + NADPH → (R)-3-hydroxy-cis-vacc-11-enoyl-[acyl-carrier protein] + NADP+  (cytosol)
   Genes: WP_087135769.1 or WP_087136080.1 or WP_087137155.1 or WP_087138627.1 or WP_087138628.1

26. 3-hydroxyacyl-[acyl-carrier-protein] dehydratase (n-C18:1), EC 4.2.1.61
   (R)-3-hydroxy-cis-vacc-11-enoyl-[acyl-carrier protein] → H2O + Trans-3-cis-11-vacceoyl-[acyl-carrier protein]  (cytosol)

27. Enoyl-[acyl-carrier-protein] reductase (NADH) (n-C18:1), EC 1.3.1.9
   H+ + NADH + Trans-3-cis-11-vacceoyl-[acyl-carrier protein] → NAD+ + Cis-octadec-11-enoyl-[acyl-carrier protein] (n-C18:1)  (cytosol)

28. Acyl-[acyl-carrier-protein] synthetase  (n-C16:0), EC 6.2.1.20
   Acyl carrier protein + ATP + Hexadecanoate (n-C16:0) → AMP + Palmitoyl-ACP (n-C16:0ACP) + Diphosphate  (cytosol)

29. Acyl-[acyl-carrier-protein] synthetase  (n-C18:1)
   Acyl carrier protein + ATP + Octadecenoate (n-C18:1) → AMP + Cis-octadec-11-enoyl-[acyl-carrier protein] (n-C18:1) + Diphosphate  (cytosol)

30. Acyl-[acyl-carrier-protein] synthetase  (n-C18:0), EC 6.2.1.20
   Acyl carrier protein + ATP + Octadecanoate (n-C18:0) → AMP + Octadecanoyl-ACP (n-C18:0ACP) + Diphosphate  (cytosol)

31. Acyl-[acyl-carrier-protein] synthetase  (n-C12:0), EC 6.2.1.
   Acyl carrier protein + ATP + Dodecanoate (n-C12:0) → AMP + Dodecanoyl-ACP (n-C12:0ACP) + Diphosphate  (cytosol)

32. 3-oxoacyl-[acyl-carrier-protein] synthase (n-C14:0), EC 2.3.1.86
   Dodecanoyl-ACP (n-C12:0ACP) + H+ + Malonyl-[acyl-carrier protein] → 3-Oxotetradecanoyl-[acyl-carrier protein] + Acyl carrier protein + CO2  (cytosol)
   Genes: WP_087136398.1 or WP_087138216.1

33. 3-oxoacyl-[acyl-carrier-protein] reductase (n-C14:0), EC 2.3.1.86
   3-Oxotetradecanoyl-[acyl-carrier protein] + H+ + NADPH ⇌ (R)-3-Hydroxytetradecanoyl-[acyl-carrier protein] + NADP+  (cytosol)
   Genes: WP_087135769.1 or WP_087136080.1 or WP_087137155.1 or WP_087138627.1 or WP_087138628.1

34. Acyl-[acyl-carrier-protein] synthetase  (n-C10:0), EC 6.2.1.20
   Acyl carrier protein + ATP + Decanoate (n-C10:0) → AMP + Decanoyl-ACP (n-C10:0ACP) + Diphosphate  (cytosol)

35. 3-oxoacyl-[acyl-carrier-protein] synthase (n-C12:0), EC 2.3.1.86
   Decanoyl-ACP (n-C10:0ACP) + H+ + Malonyl-[acyl-carrier protein] → 3-Oxododecanoyl-[acyl-carrier protein] + Acyl carrier protein + CO2  (cytosol)
   Genes: WP_087136398.1 or WP_087138216.1

36. 3-oxoacyl-[acyl-carrier-protein] reductase (n-C12:0), EC 2.3.1.86
   3-Oxododecanoyl-[acyl-carrier protein] + H+ + NADPH ⇌ (R)-3-Hydroxydodecanoyl-[acyl-carrier protein] + NADP+  (cytosol)
   Genes: WP_087135769.1 or WP_087136080.1 or WP_087137155.1 or WP_087138627.1 or WP_087138628.1

37. Acyl-[acyl-carrier-protein] synthetase  (n-C8:0), EC 6.2.1.
   Acyl carrier protein + ATP + Octanoate (n-C8:0) → AMP + Octanoyl-ACP (n-C8:0ACP) + Diphosphate  (cytosol)

38. 3-oxoacyl-[acyl-carrier-protein] synthase (n-C10:0), EC 2.3.1.86
   H+ + Malonyl-[acyl-carrier protein] + Octanoyl-ACP (n-C8:0ACP) → 3-Oxodecanoyl-[acyl-carrier protein] + Acyl carrier protein + CO2  (cytosol)
   Genes: WP_087136398.1 or WP_087138216.1

39. 3-oxoacyl-[acyl-carrier-protein] reductase (n-C10:0), EC 2.3.1.86
   3-Oxodecanoyl-[acyl-carrier protein] + H+ + NADPH ⇌ (R)-3-Hydroxydecanoyl-[acyl-carrier protein] + NADP+  (cytosol)
   Genes: WP_087135769.1 or WP_087136080.1 or WP_087137155.1 or WP_087138627.1 or WP_087138628.1

40. Enoyl-[acyl-carrier-protein] reductase (NADPH) (n-C4:0), EC 2.3.1.86
   But-2-enoyl-[acyl-carrier protein] + H+ + NADPH → Butyryl-ACP (n-C4:0ACP) + NADP+  (cytosol)

41. D-alanine-D-alanine ligase (reversible), EC 6.3.2.4
   2 D-Alanine + ATP ⇌ ADP + D-Alanyl-D-alanine + H+ + Phosphate  (cytosol)
   Genes: WP_087136863.1 or WP_087137247.1

42. UDP-N-acetylmuramoyl-L-alanyl-D-glutamyl-meso-2,6-diaminopimeloyl-D-alanyl-D-alanine synthetase, EC 6.3.2.10
   D-Alanyl-D-alanine + ATP + UDP-N-acetylmuramoyl-L-alanyl-D-gamma-glutamyl-meso-2,6-diaminopimelate → ADP + H+ + Phosphate + UDP-N-acetylmuramoyl-L-alanyl-D-glutamyl-meso-2,6-diaminopimeloyl-D-alanyl-D-alanine  (cytosol)
   Genes: WP_087136743.1

43. Phospho-N-acetylmuramoyl-pentapeptide-transferase (meso-2,6-diaminopimelate), EC 2.7.8.13
   Undecaprenyl phosphate + UDP-N-acetylmuramoyl-L-alanyl-D-glutamyl-meso-2,6-diaminopimeloyl-D-alanyl-D-alanine → Undecaprenyl-diphospho-N-acetylmuramoyl-L-alanyl-D-glutamyl-meso-2,6-diaminopimeloyl-D-alanyl-D-alanine + UMP  (cytosol)
   Genes: WP_087136742.1

44. UDP-N-acetylglucosamine-N-acetylmuramyl-(pentapeptide)pyrophosphoryl-undecaprenol N-acetylglucosamine transferase, EC 2.4.1.227
   UDP-N-acetyl-D-glucosamine + Undecaprenyl-diphospho-N-acetylmuramoyl-L-alanyl-D-glutamyl-meso-2,6-diaminopimeloyl-D-alanyl-D-alanine → H+ + Undecaprenyl-diphospho-N-acetylmuramoyl-(N-acetylglucosamine)-L-ala-D-glu-meso-2,6-diaminopimeloyl-D-ala-D-ala + UDP  (cytosol)
   Genes: WP_087136739.1

45. Ethanolamine ammonia-lyase, EC 4.3.1.7
   Ethanolamine → Acetaldehyde + Ammonium  (cytosol)

46. Fatty-acid-CoA ligase (decanoate transport via vectoral Co-A coupling)
   ATP [cytosol] + CoA [cytosol] + Decanoate (n-C10:0) [periplasm] + H+ [periplasm] → AMP [cytosol] + Decanoyl-CoA (n-C10:0CoA) [cytosol] + H+ [cytosol] + Diphosphate [cytosol]
   Genes: WP_087137198.1

47. Fatty-acid-CoA thioesterase (decanoate), EC 3.1.2.2
   Decanoyl-CoA (n-C10:0CoA) + H2O → CoA + Decanoate (n-C10:0) + H+  (cytosol)
   Genes: WP_087136935.1

48. Fatty-acid-CoA ligase (dodecanoate transport via vectoral Co-A coupling)
   ATP [cytosol] + CoA [cytosol] + Dodecanoate (n-C12:0) [periplasm] + H+ [periplasm] → AMP [cytosol] + Dodecanoyl-CoA (n-C12:0CoA) [cytosol] + H+ [cytosol] + Diphosphate [cytosol]
   Genes: WP_087137198.1

49. Fatty-acid-CoA thioesterase (dodecanoate), EC 3.1.2.2
   Dodecanoyl-CoA (n-C12:0CoA) + H2O → CoA + Dodecanoate (n-C12:0) + H+  (cytosol)
   Genes: WP_087136935.1

50. Fatty-acid-CoA ligase (tetradecanoate transport via vectoral Co-A coupling)
   ATP [cytosol] + CoA [cytosol] + H+ [periplasm] + Tetradecanoate (n-C14:0) [periplasm] → AMP [cytosol] + H+ [cytosol] + Diphosphate [cytosol] + Tetradecanoyl-CoA (n-C14:0CoA) [cytosol]
   Genes: WP_087137198.1

51. Fatty-acid-CoA thioesterase (tetradecanoate), EC 3.1.2.2
   H2O + Tetradecanoyl-CoA (n-C14:0CoA) → CoA + H+ + Tetradecanoate (n-C14:0)  (cytosol)
   Genes: WP_087136935.1

52. Fatty-acid-CoA ligase (tetradecenoate transport via vectoral Co-A coupling)
   ATP [cytosol] + CoA [cytosol] + H+ [periplasm] + Tetradecenoate (n-C14:1) [periplasm] → AMP [cytosol] + H+ [cytosol] + Diphosphate [cytosol] + Tetradecenoyl-CoA (n-C14:1CoA) [cytosol]
   Genes: WP_087137198.1

53. Fatty-acid-CoA thioesterase (tetradecenoate)
   H2O + Tetradecenoyl-CoA (n-C14:1CoA) → CoA + H+ + Tetradecenoate (n-C14:1)  (cytosol)
   Genes: WP_087136935.1

54. Fatty-acid-CoA ligase (hexadecanoate transport via vectoral Co-A coupling)
   ATP [cytosol] + CoA [cytosol] + H+ [periplasm] + Hexadecanoate (n-C16:0) [periplasm] → AMP [cytosol] + H+ [cytosol] + Palmitoyl-CoA (n-C16:0CoA) [cytosol] + Diphosphate [cytosol]
   Genes: WP_087137198.1

55. Fatty-acid-CoA thioesterase (hexadecanoate), EC 3.1.2.22
   H2O + Palmitoyl-CoA (n-C16:0CoA) → CoA + H+ + Hexadecanoate (n-C16:0)  (cytosol)
   Genes: WP_087136935.1

56. Fatty-acid-CoA ligase (hexadecenoate transport via vectoral Co-A coupling)
   ATP [cytosol] + CoA [cytosol] + H+ [periplasm] + Hexadecenoate (n-C16:1) [periplasm] → AMP [cytosol] + H+ [cytosol] + Hexadecenoyl-CoA (n-C16:1CoA) [cytosol] + Diphosphate [cytosol]
   Genes: WP_087137198.1

57. Fatty-acid-CoA thioesterase (hexadecenoate)
   H2O + Hexadecenoyl-CoA (n-C16:1CoA) → CoA + H+ + Hexadecenoate (n-C16:1)  (cytosol)
   Genes: WP_087136935.1

58. Fatty-acid-CoA ligase (octadecanoate transport via vectoral Co-A coupling)
   ATP [cytosol] + CoA [cytosol] + H+ [periplasm] + Octadecanoate (n-C18:0) [periplasm] → AMP [cytosol] + H+ [cytosol] + Diphosphate [cytosol] + Stearoyl-CoA (n-C18:0CoA) [cytosol]
   Genes: WP_087137198.1

59. Fatty-acid-CoA thioesterase (octadecanoate), EC 3.1.2.2
   H2O + Stearoyl-CoA (n-C18:0CoA) → CoA + H+ + Octadecanoate (n-C18:0)  (cytosol)
   Genes: WP_087136935.1

60. Fatty-acid-CoA ligase (octadecenoate transport via vectoral Co-A coupling)
   ATP [cytosol] + CoA [cytosol] + H+ [periplasm] + Octadecenoate (n-C18:1) [periplasm] → AMP [cytosol] + H+ [cytosol] + Octadecenoyl-CoA (n-C18:1CoA) [cytosol] + Diphosphate [cytosol]
   Genes: WP_087137198.1

61. Fatty-acid-CoA thioesterase (octadecenoate)
   H2O + Octadecenoyl-CoA (n-C18:1CoA) → CoA + H+ + Octadecenoate (n-C18:1)  (cytosol)
   Genes: WP_087136935.1

62. Fatty-acid-CoA ligase (hexanoate transport via vectoral Co-A coupling)
   ATP [cytosol] + CoA [cytosol] + H+ [periplasm] + Hexanoate (n-C6:0) [periplasm] → AMP [cytosol] + H+ [cytosol] + Hexanoyl-CoA (n-C6:0CoA) [cytosol] + Diphosphate [cytosol]
   Genes: WP_087137198.1

63. Fatty-acid-CoA thioesterase (hexanoate)
   H2O + Hexanoyl-CoA (n-C6:0CoA) → CoA + H+ + Hexanoate (n-C6:0)  (cytosol)
   Genes: WP_087136935.1

64. Fatty-acid-CoA ligase (octanoate transport via vectoral Co-A coupling)
   ATP [cytosol] + CoA [cytosol] + H+ [periplasm] + Octanoate (n-C8:0) [periplasm] → AMP [cytosol] + H+ [cytosol] + Octanoyl-CoA (n-C8:0CoA) [cytosol] + Diphosphate [cytosol]
   Genes: WP_087137198.1

65. Fatty-acid-CoA thioesterase (octanoate)
   H2O + Octanoyl-CoA (n-C8:0CoA) → CoA + H+ + Octanoate (n-C8:0)  (cytosol)
   Genes: WP_087136935.1

66. Glucosamine-1-phosphate N-acetyltransferase, EC 2.3.1.157
   Acetyl-CoA + D-Glucosamine 1-phosphate → N-Acetyl-D-glucosamine 1-phosphate + CoA + H+  (cytosol)
   Genes: WP_087136484.1

67. UDP-N-acetylglucosamine diphosphorylase, EC 2.7.7.23
   N-Acetyl-D-glucosamine 1-phosphate + H+ + UTP → Diphosphate + UDP-N-acetyl-D-glucosamine  (cytosol)
   Genes: WP_087136484.1

68. UDP-N-acetylglucosamine 1-carboxyvinyltransferase, EC 2.5.1.7
   Phosphoenolpyruvate + UDP-N-acetyl-D-glucosamine → Phosphate + UDP-N-acetyl-3-O-(1-carboxyvinyl)-D-glucosamine  (cytosol)
   Genes: WP_087136594.1 or WP_087136860.1

69. UDP-N-acetylenolpyruvoylglucosamine reductase, EC 1.3.1.98
   H+ + NADPH + UDP-N-acetyl-3-O-(1-carboxyvinyl)-D-glucosamine → NADP+ + UDP-N-acetylmuramate  (cytosol)
   Genes: WP_087137626.1

70. UDP-N-acetylmuramoyl-L-alanine synthetase, EC 6.3.2.8
   L-Alanine + ATP + UDP-N-acetylmuramate → ADP + H+ + Phosphate + UDP-N-acetylmuramoyl-L-alanine  (cytosol)
   Genes: WP_087136738.1

71. UDP-N-acetylmuramoyl-L-alanyl-D-glutamate synthetase, EC 6.3.2.9
   ATP + D-Glutamate + UDP-N-acetylmuramoyl-L-alanine → ADP + H+ + Phosphate + UDP-N-acetylmuramoyl-L-alanyl-D-glutamate  (cytosol)
   Genes: WP_087136741.1

72. UDP-N-acetylmuramoyl-L-alanyl-D-glutamyl-meso-2,6-diaminopimelate synthetase, EC 6.3.2.13
   Meso-2,6-Diaminoheptanedioate + ATP + UDP-N-acetylmuramoyl-L-alanyl-D-glutamate → ADP + H+ + Phosphate + UDP-N-acetylmuramoyl-L-alanyl-D-gamma-glutamyl-meso-2,6-diaminopimelate  (cytosol)
   Genes: WP_087137532.1 or WP_087138331.1

73. Alpha-D-glucose cytidylyltransferase, EC 2.7.7.33
   CTP + D-Glucose 1-phosphate + H+ ⇌ Diphosphate + CDP-glucose  (cytosol)

74. CDP glucose 4 6 dehydratase, EC 4.2.1.45
   CDP-glucose → H2O + CDP-4-dehydro-6-deoxy-D-glucose  (cytosol)

75. CDP 4 dehydro 6 deoxyglucose reductase
   H+ + NADH + CDP-4-dehydro-6-deoxy-D-glucose → H2O + NAD+ + CDP-4-dehydro-3-6-dideoxy-D-glucose  (cytosol)

76. CDP abequose synthase
   H+ + NADH + CDP-4-dehydro-3-6-dideoxy-D-glucose → NAD+ + CDP-abequose  (cytosol)

77. Abequosyl transferase
   CDP-abequose + Undecaprenyl diphosphate galactose-rhamnose-mannose → CDP + H+ + Undecaprenyl diphosphate galactose-rhamnose-mannose-abequose  (cytosol)

78. O-antigen Acetyl-Transferase
   Acetyl-CoA + Undecaprenyl diphosphate galactose-rhamnose-mannose-abequose → CoA + Undecaprenyl diphosphate galactose-rhamnose-mannose-abequose-acetyl  (cytosol)

79. Glucose-1-phosphate thymidylyltransferase, EC 2.7.7.24
   DTTP + D-Glucose 1-phosphate + H+ → DTDPglucose + Diphosphate  (cytosol)
   Genes: WP_087137939.1 or WP_087137949.1

80. DTDPglucose 4,6-dehydratase, EC 4.2.1.46
   DTDPglucose → DTDP-4-dehydro-6-deoxy-D-glucose + H2O  (cytosol)
   Genes: WP_087137614.1 or WP_087137952.1

81. DTDP-4-dehydrorhamnose 3,5-epimerase, EC 5.1.3.13
   DTDP-4-dehydro-6-deoxy-D-glucose → DTDP-4-dehydro-6-deoxy-L-mannose  (cytosol)
   Genes: WP_087137937.1

82. DTDP-4-dehydrorhamnose reductase, EC 1.1.1.133
   DTDP-4-dehydro-6-deoxy-L-mannose + H+ + NADPH → DTDP-L-rhamnose + NADP+  (cytosol)
   Genes: WP_087137930.1

83. Rhamnosyl transferase
   DTDP-L-rhamnose + Undecaprenyl diphosphate galactose → DTDP + H+ + Undecaprenyl diphosphate galactose-rhamnose  (cytosol)

84. Mannosyl transferase
   GDP-D-mannose + Undecaprenyl diphosphate galactose-rhamnose → GDP + H+ + Undecaprenyl diphosphate galactose-rhamnose-mannose  (cytosol)

85. UTP-glucose-1-phosphate uridylyltransferase (irreversible), EC 2.7.7.9
   D-Glucose 1-phosphate + H+ + UTP → Diphosphate + UDPglucose  (cytosol)
   Genes: WP_087136201.1

86. UDPglucose 6-dehydrogenase, EC 1.1.1.22
   H2O + 2 NAD+ + UDPglucose → 3 H+ + 2 NADH + UDP-D-glucuronate  (cytosol)
   Genes: WP_087137977.1

87. Glutamine-fructose-6-phosphate transaminase, EC 2.6.1.16
   D-Fructose 6-phosphate + L-Glutamine → D-Glucosamine 6-phosphate + L-Glutamate  (cytosol)
   Genes: WP_087135743.1

88. Phosphoglucosamine mutase, EC 5.4.2.10
   D-Glucosamine 1-phosphate ⇌ D-Glucosamine 6-phosphate  (cytosol)
   Genes: WP_087136333.1

89. Glutamate racemase, EC 5.1.1.3
   D-Glutamate ⇌ L-Glutamate  (cytosol)
   Genes: WP_087136809.1

90. Mannose-1-phosphate guanylyltransferase (GDP), EC 2.7.7.22
   GDP + H+ + D-Mannose 1-phosphate → GDP-D-mannose + Phosphate  (cytosol)
   Genes: WP_087137091.1

91. Myo-inositol 1-phosphatase, EC 3.1.3.25
   H2O + 1D-myo-Inositol 1-phosphate → Myo-Inositol + Phosphate  (cytosol)
   Genes: WP_087136834.1 or WP_087137612.1

92. Murein polymerizing transglycosylase
   2 Undecaprenyl-diphospho-N-acetylmuramoyl-(N-acetylglucosamine)-L-ala-D-glu-meso-2,6-diaminopimeloyl-D-ala-D-ala → 2 H+ + Two linked disacharide pentapeptide murein units (uncrosslinked, middle of chain) + 2 Undecaprenyl diphosphate  (extracellular space)
   Genes: WP_087137174.1

93. Murein crosslinking transpeptidase 1A:(A2pm->D-ala) (periplasm)
   Two linked disacharide pentapeptide murein units (uncrosslinked, middle of chain) → D-Alanine + Two disacharide linked murein units, pentapeptide crosslinked tetrapeptide (A2pm->D-ala) (middle of chain)  (extracellular space)
   Genes: WP_087137174.1

94. Murein crosslinking transpeptidase 1B:(A2pm->A2pm) (periplasm)
   Two linked disacharide pentapeptide murein units (uncrosslinked, middle of chain) → D-Alanyl-D-alanine + Two disacharide linked murein units, pentapeptide corsslinked tripeptide (A2pm->A2pm) (middle of chain)  (extracellular space)
   Genes: WP_087137174.1

95. Murein polymerizing transglycosylase 2 (three linked units)
   Two linked disacharide pentapeptide murein units (uncrosslinked, middle of chain) + Undecaprenyl-diphospho-N-acetylmuramoyl-(N-acetylglucosamine)-L-ala-D-glu-meso-2,6-diaminopimeloyl-D-ala-D-ala → H+ + Three linked disacharide pentapeptide murein units (uncrosslinked, middle of chain) + Undecaprenyl diphosphate  (extracellular space)
   Genes: WP_087137174.1

96. Murein crosslinking transpeptidase 1A:(A2pm->D-ala) (periplasm)
   Three linked disacharide pentapeptide murein units (uncrosslinked, middle of chain) → 2 D-Alanine + Three disacharide linked murein units (pentapeptide crosslinked tetrapeptide (A2pm->D-ala) tetrapeptide corsslinked tetrapeptide (A2pm->D-ala)) (middle of chain)  (extracellular space)
   Genes: WP_087137174.1

97. Undecaprenyl-diphosphatase
   H2O + Undecaprenyl diphosphate → H+ + Phosphate + Undecaprenyl phosphate  (cytosol)
   Genes: WP_087136699.1

98. Undecaprenol-phosphate galactosephosphotransferase
   2 H+ + Undecaprenyl phosphate + UDPgalactose → UMP + Undecaprenyl diphosphate galactose  (cytosol)

Subsystem: Cell Envelope Biosynthesis